Lipoprotein biosynthesis (N-acyl transfer) in Urbifossiella limnaea

Class: Protein modification. Proteins placed by automatic annotation (unreviewed entries).

Member: apolipoprotein N-acyltransferase (EC 2.3.1.269). Genes: lnt (ETAA1_11010, A0A517XNW2)
  N-terminal S-1,2-diacyl-sn-glyceryl-L-cysteinyl-[lipoprotein] + a glycerophospholipid = N-acyl-S-1,2-diacyl-sn-glyceryl-L-cysteinyl-[lipoprotein] + a 2-acyl-sn-glycero-3-phospholipid + H(+) [RHEA:48228]
